Organism: Homo sapiens

Components:
PCBP4 (Poly(rC)-binding protein 4, UniProt P57723)
PPID (Peptidyl-prolyl cis-trans isomerase D, UniProt Q08752)
TMEM255B (Transmembrane protein 255B, UniProt Q8WV15)

hu.MAP: huMAP3_00017.1
Evidence: machine learning method evidence used in automatic assertion (ECO:0008004)

Complex: Predicted complex PCBP4-PPID-TMEM255B
Complex Portal accession: CPX-24541